Organism: Pisum sativum
Source: MapMan bin assignment (PLAZA 5.0)

Genes assigned to this bin (2):
- Psat5g145920
- Psat2g050760

MapMan bin: External stimuli response > light > UV-A/blue light > phototropin-mediated photoperception > phototropin signalling factor (RPT2)
Identifier: 26.1.2.2.4
Parent bin: External stimuli response > light > UV-A/blue light > phototropin-mediated photoperception
